Pathway: Homologous recombination - Methylocaldum szegediense
KEGG pathway msze03440
Organism: Methylocaldum szegediense (Prokaryotes > Bacteria > other Gammaproteobacteria > Methylocaldum)
Projected from a reference pathway through KEGG orthologs, so not all of it need apply to this organism.
Class: Genetic Information Processing > Replication and repair

Genes
- recJ (MSZNOR_2240): ssDNA-specific exonuclease RecJ [K07462; EC 3.1.-.-]
- ssb (MSZNOR_4197): ssDNA-binding protein [K03111]
- recF (MSZNOR_3116): DNA replication and repair protein RecF [K03629]
- recO (MSZNOR_1135): DNA repair protein RecO [K03584]
- recR (MSZNOR_5017): DNA repair protein RecR [K06187]
- recA (MSZNOR_3630): DNA recombination/repair protein RecA [K03553]
- polA (MSZNOR_1325): DNA polymerase I [K02335; EC 2.7.7.7]
- ruvA (MSZNOR_5027): Holliday junction branch migration complex subunit RuvA [K03550]
- ruvB (MSZNOR_5029): Holliday junction branch migration complex subunit RuvB [K03551; EC 5.6.2.4]
- ruvC (MSZNOR_5026): crossover junction endodeoxyribonuclease RuvC [K01159; EC 3.1.21.10]
- recG (MSZNOR_1181): ATP-dependent DNA helicase RecG [K03655; EC 5.6.2.4]
- recB (MSZNOR_2289): RecBCD enzyme subunit RecB [K03582; EC 3.1.11.5]
- recC (MSZNOR_4180): RecBCD enzyme subunit RecC [K03583; EC 3.1.11.5]
- recD (MSZNOR_2614): RecBCD enzyme subunit RecD [K03581; EC 3.1.11.5]
- recD2 (MSZNOR_3485): ATP-dependent RecD-like DNA helicase [K03581; EC 3.1.11.5]
- dnaE (MSZNOR_3869): DNA polymerase III subunit alpha [K02337; EC 2.7.7.7]
- dnaN (MSZNOR_3118): beta sliding clamp [K02338; EC 2.7.7.7]
- MSZNOR_5019: DNA polymerase III subunit gamma/tau [K02343; EC 2.7.7.7]
- MSZNOR_4000: DNA polymerase III subunit delta [K02340; EC 2.7.7.7]
- MSZNOR_3766: DNA polymerase III subunit delta' [K02341; EC 2.7.7.7]
- dnaQ (MSZNOR_2128): DNA polymerase III subunit epsilon [K02342; EC 2.7.7.7]
- holC (MSZNOR_0183): DNA polymerase III subunit chi [K02339; EC 2.7.7.7]
- priA (MSZNOR_3286): Primosomal protein N' [K04066; EC 5.6.2.4]
